# Photosynthesis - antenna proteins - Nostoc cf. commune
KEGG pathway ncf00196
Organism: Nostoc cf. commune (Prokaryotes > Bacteria > Cyanobacteriota > Nostoc)
The steps and any description are KEGG's general ones. This genome's genes are matched to them by orthology.
Only part of this genome's gene assignments is listed here.
Class: Metabolism > Energy metabolism

## Genes
- apcA (ANSO36C_20390): allophycocyanin alpha subunit [K02092]
- apcB (ANSO36C_20380): allophycocyanin beta subunit [K02093]
- apcC (ANSO36C_20370): phycobilisome core linker protein [K02094]
- apcF (ANSO36C_19630): phycobilisome core component [K02097]
- cpcA (ANSO36C_09250): phycocyanin alpha chain [K02284]
- cpcB (ANSO36C_09240): phycocyanin beta chain [K02285]
- cpcC_1 (ANSO36C_09260): phycocyanin-associated rod linker protein [K02286]
- cpcC_2 (ANSO36C_09270): phycocyanin-associated rod linker protein [K02286]
- ANSO36C_09280: hypothetical protein [K02287]
- cpcE (ANSO36C_09290): (GenBank) phycocyanobilin lyase subunit alpha [K02288; EC 4.4.1.32]
- cpcF (ANSO36C_09300): (GenBank) phycocyanobilin lyase subunit beta [K02289; EC 4.4.1.32]
- cpcG2 (ANSO36C_23170): phycobilisome rod-core linker protein [K02290]
- cpeR (ANSO36C_18070): phycoerythrin-associated linker protein [K05381]
